Organism: Hephaestia caeni. Proteins placed by automatic annotation (unreviewed entries).

Sub-pathway: N(2)-acetyl-L-ornithine from L-glutamate
Step 1 of 4: amino-acid N-acetyltransferase (EC 2.3.1.1); glutamate N-acetyltransferase (EC 2.3.1.35). Genes: argJ (DFR49_0319, A0A397PBL3)
  L-glutamate + acetyl-CoA = N-acetyl-L-glutamate + CoA + H(+) [RHEA:24292]
  N(2)-acetyl-L-ornithine + L-glutamate = N-acetyl-L-glutamate + L-ornithine [RHEA:15349]
Step 2 of 4: acetylglutamate kinase (EC 2.7.2.8). Genes: argB (DFR49_2197, A0A397P6Q4)
  N-acetyl-L-glutamate + ATP = N-acetyl-L-glutamyl 5-phosphate + ADP [RHEA:14629]
Step 3 of 4: N-acetyl-gamma-glutamyl-phosphate reductase (EC 1.2.1.38). Genes: argC (DFR49_1378, A0A397PCW6)
  N-acetyl-L-glutamate 5-semialdehyde + phosphate + NADP(+) = N-acetyl-L-glutamyl 5-phosphate + NADPH + H(+) [RHEA:21588]
Step 4 of 4: acetylornithine transaminase (EC 2.6.1.11). Genes: argD (DFR49_3513, A0A397NJB7)
  N(2)-acetyl-L-ornithine + 2-oxoglutarate = N-acetyl-L-glutamate 5-semialdehyde + L-glutamate [RHEA:18049]

Sub-pathway: carbamoyl phosphate from bicarbonate
Step 1 of 1: carbamoyl-phosphate synthase (glutamine-hydrolyzing) (EC 6.3.5.5). Genes: carA (DFR49_3984, A0A397NM76)
  hydrogencarbonate + L-glutamine + 2 ATP + H2O = carbamoyl phosphate + L-glutamate + 2 ADP + phosphate + 2 H(+) [RHEA:18633]
  L-glutamine + H2O = L-glutamate + NH4(+) [RHEA:15889]
Step 1 of 1: carbamoyl-phosphate synthase (glutamine-hydrolyzing) (EC 6.3.5.5); carbamoyl-phosphate synthase (ammonia) (EC 6.3.4.16). Genes: carB (DFR49_3980, A0A397NPL1)
  hydrogencarbonate + L-glutamine + 2 ATP + H2O = carbamoyl phosphate + L-glutamate + 2 ADP + phosphate + 2 H(+) [RHEA:18633]
  hydrogencarbonate + NH4(+) + 2 ATP = carbamoyl phosphate + 2 ADP + phosphate + 2 H(+) [RHEA:18029]

Sub-pathway: L-arginine from L-ornithine and carbamoyl phosphate
Step 2 of 3: argininosuccinate synthase (EC 6.3.4.5). Genes: argG (DFR49_3789, A0A397NK19)
  L-citrulline + L-aspartate + ATP = 2-(N(omega)-L-arginino)succinate + AMP + diphosphate + H(+) [RHEA:10932]
Step 3 of 3: argininosuccinate lyase (EC 4.3.2.1). Genes: argH (DFR49_2780, A0A397PBF5)
  2-(N(omega)-L-arginino)succinate = fumarate + L-arginine [RHEA:24020]

Pathway: L-arginine biosynthesis (amino-acid biosynthesis) in Hephaestia caeni.
